Proline degradation in Alkalihalobacillus sp. LMS39

Genome GCF_022812285.1 (Bacilli); 2 of 2 orthologous groups present.

- AdhE, Succinate-semialdehyde dehydrogenase (COG1012; EC 1.2.1.16): MM271_RS06790 (WP_243532520.1, 515 aa), MM271_RS07325 (WP_243534372.1, 479 aa), MM271_RS12670 (WP_243527293.1, 485 aa), MM271_RS13295 (WP_243527495.1, 477 aa), MM271_RS14555 (WP_243527810.1, 508 aa), MM271_RS14745 (WP_243534542.1, 454 aa), MM271_RS15000 (WP_243527918.1, 867 aa), MM271_RS20600 (WP_243529372.1, 515 aa)
- PutA, Proline dehydrogenase (COG0506; EC 1.5.5.2): MM271_RS06795 (WP_279390803.1, 304 aa)
